Siroheme biosynthesis in Denitromonas halophila

Class: Porphyrin-containing compound metabolism. Proteins placed by automatic annotation (unreviewed entries).

Other members. Genes: cobA (FHP91_07120, A0A557QX10), cobA (FHP91_08695, A0A557QXU7)
